F511_11519 targets
Dorcoceras hygrometricum, PlantRegMap

Method: promoter motif matches that lie in conserved elements or pass the FunTFBS conservation filter

Targets with a functional binding site (FunTFBS) (15):
F511_36718, F511_31662, F511_09993, F511_10867, F511_06854, F511_19651, F511_39122, F511_24562, F511_31191, F511_05999, F511_06027, F511_25853, F511_25459, F511_37686, F511_15315

Targets with a motif in a conserved element (55):
F511_00019, F511_00048, F511_00606, F511_00633, F511_01232, F511_02013, F511_02150, F511_03903, F511_04769, F511_05272, F511_06207, F511_06475, F511_07747, F511_08364, F511_10179, F511_10404, F511_10766, F511_10790, F511_10926, F511_11745, F511_13938, F511_15601, F511_15806, F511_16177, F511_18737,
F511_19236, F511_19358, F511_20824, F511_21166, F511_22191, F511_22919, F511_24169, F511_24628, F511_24802, F511_29109, F511_29729, F511_31332, F511_31412, F511_32442, F511_33561, F511_33993, F511_34071, F511_34345, F511_34649, F511_34876, F511_35648, F511_36467, F511_36607, F511_37262, F511_37735,
F511_38280, F511_38864, F511_39148, F511_39252, F511_40437
